Folate biosynthesis - Pseudomonas aeruginosa SCV20265
KEGG pathway paes00790
Organism: Pseudomonas aeruginosa SCV20265 (Prokaryotes > Bacteria > other Gammaproteobacteria > Pseudomonas)
The steps and any description are KEGG's general ones. This genome's genes are matched to them by orthology.
Class: Metabolism > Metabolism of cofactors and vitamins

Tetrahydrofolate biosynthesis, GTP => THF (module M00126, complete in this genome):
1. GTP => Formamidopyrimidine nucleoside triphosphate. GTP + H2O <=> Formamidopyrimidine nucleoside triphosphate (R00428, EC 3.5.4.16). Catalysed by GTP cyclohydrolase IA: SCV20265_1607, SCV20265_3737; GTP cyclohydrolase IB: SCV20265_6273.
2. Formamidopyrimidine nucleoside triphosphate => 2,5-Diaminopyrimidine nucleoside triphosphate. Formamidopyrimidine nucleoside triphosphate + H2O <=> 2,5-Diaminopyrimidine nucleoside triphosphate + Formate (R05046, EC 3.5.4.16). Catalysed by GTP cyclohydrolase IA: SCV20265_1607, SCV20265_3737; GTP cyclohydrolase IB: SCV20265_6273.
3. 2,5-Diaminopyrimidine nucleoside triphosphate <=> 2,5-Diamino-6-(5'-triphosphoryl-3',4'-trihydroxy-2'-oxopentyl)-amino-4-oxopyrimidine (R05048, EC 3.5.4.16). Catalysed by GTP cyclohydrolase IA: SCV20265_1607, SCV20265_3737; GTP cyclohydrolase IB: SCV20265_6273.
4. 2,5-Diamino-6-(5'-triphosphoryl-3',4'-trihydroxy-2'-oxopentyl)-amino-4-oxopyrimidine => 7,8-Dihydroneopterin 3'-triphosphate. 7,8-Dihydroneopterin 3'-triphosphate + H2O <=> 2,5-Diamino-6-(5'-triphosphoryl-3',4'-trihydroxy-2'-oxopentyl)-amino-4-oxopyrimidine (R04639, EC 3.5.4.16). Catalysed by GTP cyclohydrolase IA: SCV20265_1607, SCV20265_3737; GTP cyclohydrolase IB: SCV20265_6273.
5. 7,8-Dihydroneopterin 3'-triphosphate => Dihydroneopterin phosphate. Reaction R04638. No gene is listed for this step.
6. Dihydroneopterin phosphate => 7,8-Dihydroneopterin. Reaction R04621. No gene is listed for this step.
- Alternative to steps 5-6: 7,8-Dihydroneopterin 3'-triphosphate => 7,8-Dihydroneopterin. 7,8-Dihydroneopterin 3'-triphosphate + 3 H2O <=> 7,8-Dihydroneopterin + 3 Orthophosphate (R04620, EC 3.1.3.1). Catalysed by alkaline phosphatase: SCV20265_1757; alkaline phosphatase D: SCV20265_1085.
7. 7,8-Dihydroneopterin => 6-(Hydroxymethyl)-7,8-dihydropterin. 7,8-Dihydroneopterin <=> Glycolaldehyde + 6-(Hydroxymethyl)-7,8-dihydropterin (R03504, EC 4.1.2.25). Catalysed by 7,8-dihydroneopterin aldolase/epimerase/oxygenase: SCV20265_0613.
8. 6-(Hydroxymethyl)-7,8-dihydropterin => 6-Hydroxymethyl-7,8-dihydropterin diphosphate. ATP + 6-(Hydroxymethyl)-7,8-dihydropterin <=> AMP + 6-Hydroxymethyl-7,8-dihydropterin diphosphate (R03503, EC 2.7.6.3). Catalysed by 2-amino-4-hydroxy-6-hydroxymethyldihydropteridine diphosphokinase: SCV20265_0614, SCV20265_5382.
9. From the product of step 7: 6-(Hydroxymethyl)-7,8-dihydropterin => Dihydropteroate. 6-(Hydroxymethyl)-7,8-dihydropterin + 4-Aminobenzoate <=> Dihydropteroate + H2O (R03066, EC 2.5.1.15). Catalysed by dihydropteroate synthase: SCV20265_5404.
10. From the product of step 8: 6-Hydroxymethyl-7,8-dihydropterin diphosphate => Dihydropteroate. 6-Hydroxymethyl-7,8-dihydropterin diphosphate + 4-Aminobenzoate <=> Diphosphate + Dihydropteroate (R03067, EC 2.5.1.15). Catalysed by dihydropteroate synthase: SCV20265_5404.
11. Dihydropteroate => Dihydrofolate. ATP + Dihydropteroate + L-Glutamate <=> ADP + Orthophosphate + Dihydrofolate (R02237, EC 6.3.2.12, 6.3.2.17). Catalysed by dihydrofolate synthase / folylpolyglutamate synthase: SCV20265_1937.
12. Dihydrofolate <=> Tetrahydrofolate. Tetrahydrofolate + NAD+ <=> Dihydrofolate + NADH + H+ (R00936, EC 1.5.1.3). Catalysed by dihydrofolate reductase: SCV20265_0365; dihydromonapterin reductase / dihydrofolate reductase: SCV20265_1608. Alternatively: Tetrahydrofolate + NADP+ <=> Dihydrofolate + NADPH + H+ (R00939, EC 1.5.1.3). Catalysed by dihydrofolate reductase: SCV20265_0365; dihydromonapterin reductase / dihydrofolate reductase: SCV20265_1608.

PreQ1 biosynthesis, GTP => 7-Aminomethyl-7-deazaguanine (module M00988, complete in this genome):
1. GTP => Formamidopyrimidine nucleoside triphosphate. Reaction R00428 (SCV20265_1607, SCV20265_3737, SCV20265_6273), as in step 1 of module M00126.
2. Formamidopyrimidine nucleoside triphosphate => 2,5-Diaminopyrimidine nucleoside triphosphate. Reaction R05046 (SCV20265_1607, SCV20265_3737, SCV20265_6273), as in step 2 of module M00126.
3. 2,5-Diaminopyrimidine nucleoside triphosphate => 2,5-Diamino-6-(5'-triphosphoryl-3',4'-trihydroxy-2'-oxopentyl)-amino-4-oxopyrimidine. Reaction R05048 (SCV20265_1607, SCV20265_3737, SCV20265_6273), as in step 3 of module M00126.
4. 2,5-Diamino-6-(5'-triphosphoryl-3',4'-trihydroxy-2'-oxopentyl)-amino-4-oxopyrimidine => 7,8-Dihydroneopterin 3'-triphosphate. Reaction R04639 (SCV20265_1607, SCV20265_3737, SCV20265_6273), as in step 4 of module M00126.
5. 7,8-Dihydroneopterin 3'-triphosphate => 6-Carboxy-5,6,7,8-tetrahydropterin. 7,8-Dihydroneopterin 3'-triphosphate + H2O <=> 6-Carboxy-5,6,7,8-tetrahydropterin + Acetaldehyde + Triphosphate (R09959, EC 4.1.2.50). Catalysed by 6-pyruvoyltetrahydropterin/6-carboxytetrahydropterin synthase: SCV20265_2585.
6. 6-Carboxy-5,6,7,8-tetrahydropterin => 7-Carboxy-7-carbaguanine. 6-Carboxy-5,6,7,8-tetrahydropterin <=> 7-Carboxy-7-carbaguanine + Ammonia (R10002, EC 4.3.99.3). Catalysed by 7-carboxy-7-deazaguanine synthase: SCV20265_4545.
7. 7-Carboxy-7-carbaguanine => 7-Cyano-7-carbaguanine. 2 ATP + Ammonia + 7-Carboxy-7-carbaguanine <=> 2 AMP + 2 Diphosphate + 7-Cyano-7-carbaguanine (R09978, EC 6.3.4.20). Catalysed by 7-cyano-7-deazaguanine synthase: SCV20265_4544.
8. 7-Cyano-7-carbaguanine => 7-Aminomethyl-7-carbaguanine. 7-Aminomethyl-7-carbaguanine + 2 NADP+ <=> 7-Cyano-7-carbaguanine + 2 NADPH + 2 H+ (R07605, EC 1.7.1.13). Catalysed by 7-cyano-7-deazaguanine reductase: SCV20265_2419.

Molybdenum cofactor biosynthesis, GTP => molybdenum cofactor (module M00880, complete in this genome):
1. GTP => (8S)-3',8-Cyclo-7,8-dihydroguanosine 5'-triphosphate. GTP + S-Adenosyl-L-methionine + Reduced acceptor <=> (8S)-3',8-Cyclo-7,8-dihydroguanosine 5'-triphosphate + 5'-Deoxyadenosine + L-Methionine + Acceptor (R09394, EC 4.1.99.22). Catalysed by GTP 3',8-cyclase: SCV20265_1127, SCV20265_3916.
2. (8S)-3',8-Cyclo-7,8-dihydroguanosine 5'-triphosphate => Precursor Z. (8S)-3',8-Cyclo-7,8-dihydroguanosine 5'-triphosphate + H2O <=> Precursor Z + Diphosphate (R11372, EC 4.6.1.17). Catalysed by cyclic pyranopterin monophosphate synthase: SCV20265_1077.
3. Precursor Z => Molybdopterin. Precursor Z + 2 Thiocarboxy-[sulfur-carrier protein] <=> Molybdopterin + 2 Sulfur-carrier protein (R09395, EC 2.8.1.12). Catalysed by molybdopterin synthase catalytic subunit: SCV20265_1079.
4. Molybdopterin => Adenylated molybdopterin. ATP + Molybdopterin <=> Diphosphate + Adenylated molybdopterin (R09726, EC 2.7.7.75). Catalysed by molybdopterin adenylyltransferase: SCV20265_1080, SCV20265_2017.
5. Adenylated molybdopterin => Molybdoenzyme molybdenum cofactor. Adenylated molybdopterin + Molybdate <=> Molybdoenzyme molybdenum cofactor + AMP + H2O (R09735, EC 2.10.1.1). Catalysed by molybdopterin molybdotransferase: SCV20265_1081, SCV20265_2018.

Further reactions:
- GTP => 2,5-Diamino-6-(5-phospho-D-ribosylamino)pyrimidin-4(3H)-one. GTP + 4 H2O <=> Formate + 2,5-Diamino-6-(5-phospho-D-ribosylamino)pyrimidin-4(3H)-one + 2 Orthophosphate (R00425, EC 3.5.4.25). Catalysed by GTP cyclohydrolase II: SCV20265_0927; 3,4-dihydroxy 2-butanone 4-phosphate synthase / GTP cyclohydrolase II: SCV20265_0920.
- 7,8-Dihydroneopterin 3'-triphosphate => 6-Pyruvoyltetrahydropterin. 7,8-Dihydroneopterin 3'-triphosphate <=> 6-Pyruvoyltetrahydropterin + Triphosphate (R04286, EC 4.2.3.12). Catalysed by 6-pyruvoyltetrahydropterin/6-carboxytetrahydropterin synthase: SCV20265_2585.
- 7,8-Dihydroneopterin 3'-triphosphate <=> 7,8-Dihydromonapterin 3'-triphosphate (R11082, EC 5.1.99.7). Catalysed by D-erythro-7,8-dihydroneopterin triphosphate epimerase: SCV20265_1606.
- 7,8-Dihydroneopterin => 7,8-Dihydroxanthopterin. 7,8-Dihydroneopterin + Oxygen <=> 7,8-Dihydroxanthopterin + Formate + Glycolaldehyde (R11037, EC 1.13.11.81). Catalysed by 7,8-dihydroneopterin aldolase/epimerase/oxygenase: SCV20265_0613.
- 7,8-Dihydroneopterin <=> 7,8-Dihydromonapterin (R11073, EC 5.1.99.8). Catalysed by 7,8-dihydroneopterin aldolase/epimerase/oxygenase: SCV20265_0613.
- 7,8-Dihydromonapterin => 5,6,7,8-Tetrahydromonapterin. 5,6,7,8-Tetrahydromonapterin + NADP+ <=> 7,8-Dihydromonapterin + NADPH + H+ (R11019, EC 1.5.1.50). Catalysed by dihydromonapterin reductase / dihydrofolate reductase: SCV20265_1608.
- Dihydrofolate <=> Folate. Dihydrofolate + NAD+ <=> Folate + NADH + H+ (R02235, EC 1.5.1.3). Catalysed by dihydrofolate reductase: SCV20265_0365.
- Folate => Tetrahydrofolate. Tetrahydrofolate + 2 NAD+ <=> Folate + 2 NADH + 2 H+ (R00937, EC 1.5.1.3). Catalysed by dihydrofolate reductase: SCV20265_0365.
- Tetrahydrofolate <=> THF-L-glutamate. ATP + Tetrahydrofolate + L-Glutamate <=> ADP + Orthophosphate + THF-L-glutamate (R00942, EC 6.3.2.17). Catalysed by dihydrofolate synthase / folylpolyglutamate synthase: SCV20265_1937.
- Folate => Tetrahydrofolate. Tetrahydrofolate + 2 NADP+ <=> Folate + 2 NADPH + 2 H+ (R00940, EC 1.5.1.3). Catalysed by dihydrofolate reductase: SCV20265_0365.
- Dihydrofolate <=> Folate. Dihydrofolate + NADP+ <=> Folate + NADPH + H+ (R02236, EC 1.5.1.3). Catalysed by dihydrofolate reductase: SCV20265_0365.
- Tetrahydrobiopterin => 4a-Hydroxytetrahydrobiopterin. L-Phenylalanine + Tetrahydrobiopterin + Oxygen <=> L-Tyrosine + 4a-Hydroxytetrahydrobiopterin (R07211, EC 1.14.16.1). Catalysed by phenylalanine-4-hydroxylase: SCV20265_4653.
- 4a-Hydroxytetrahydrobiopterin => Dihydrobiopterin. 4a-Hydroxytetrahydrobiopterin <=> Dihydrobiopterin + H2O (R04734, EC 4.2.1.96). Catalysed by 4a-hydroxytetrahydrobiopterin dehydratase: SCV20265_4654.
- 7,8-Dihydrobiopterin => Tetrahydrobiopterin. Tetrahydrobiopterin + NADP+ <=> 7,8-Dihydrobiopterin + NADPH + H+ (R11765, EC 1.5.1.3). Catalysed by dihydrofolate reductase: SCV20265_0365.
- Molybdoenzyme molybdenum cofactor => Guanylyl molybdenum cofactor. Molybdoenzyme molybdenum cofactor + GTP <=> Guanylyl molybdenum cofactor + Diphosphate (R11581, EC 2.7.7.77). Catalysed by molybdenum cofactor guanylyltransferase: SCV20265_2016.
- Molybdoenzyme molybdenum cofactor => Cytidylyl molybdenum cofactor. Molybdoenzyme molybdenum cofactor + CTP <=> Cytidylyl molybdenum cofactor + Diphosphate (R11582, EC 2.7.7.76). Catalysed by molybdenum cofactor cytidylyltransferase: SCV20265_5252.
- Chorismate => 4-Amino-4-deoxychorismate. Chorismate + L-Glutamine <=> 4-Amino-4-deoxychorismate + L-Glutamate (R01716, EC 2.6.1.85). Catalysed by para-aminobenzoate synthetase component I: SCV20265_3652.
- 4-Amino-4-deoxychorismate => 4-Aminobenzoate. 4-Amino-4-deoxychorismate <=> 4-Aminobenzoate + Pyruvate (R05553, EC 4.1.3.38). Catalysed by 4-amino-4-deoxychorismate lyase: SCV20265_2087.
- THF-polyglutamate <=> THF-polyglutamate. ATP + THF-polyglutamate(n) + L-Glutamate <=> ADP + Orthophosphate + THF-polyglutamate(n+1) (R04241, EC 6.3.2.17). Catalysed by dihydrofolate synthase / folylpolyglutamate synthase: SCV20265_1937.

Compounds on the reference map, across all species:
GTP; Tetrahydrofolate; 5-Phospho-alpha-D-ribose 1-diphosphate; 4-Hydroxybenzoate; Chorismate; Glycolaldehyde; Dihydrobiopterin; Tetrahydrobiopterin; Dihydrofolate; Folate; 4-Aminobenzoate; Sepiapterin; Dihydropteroate; 5,6,7,8-Tetrahydromethanopterin; 6-(Hydroxymethyl)-7,8-dihydropterin; 2,5-Diamino-6-(5-phospho-D-ribosylamino)pyrimidin-4(3H)-one; Pyrimidodiazepine; 7,8-Dihydrobiopterin; THF-polyglutamate; 6-Pyruvoyltetrahydropterin; 6-Lactoyl-5,6,7,8-tetrahydropterin; 6-Hydroxymethyl-7,8-dihydropterin diphosphate; 7,8-Dihydroneopterin; 7,8-Dihydroneopterin 3'-triphosphate; Formamidopyrimidine nucleoside triphosphate; 2,5-Diaminopyrimidine nucleoside triphosphate; Molybdopterin; Dihydroneopterin phosphate; Neopterin; 7,8-Dihydromethanopterin; 2,5-Diamino-6-(5'-triphosphoryl-3',4'-trihydroxy-2'-oxopentyl)-amino-4-oxopyrimidine; Biopterin; THF-L-glutamate; 4-Amino-4-deoxychorismate; 4a-Hydroxytetrahydrobiopterin; 7-Cyano-7-carbaguanine; 7-Aminomethyl-7-carbaguanine; Molybdoenzyme molybdenum cofactor; Precursor Z; Tetrahydrosarcinapterin; Adenylated molybdopterin; Guanylyl molybdenum cofactor; 6-Carboxy-5,6,7,8-tetrahydropterin; 7-Carboxy-7-carbaguanine; L-threo-Tetrahydrobiopterin; 4-(beta-D-Ribofuranosyl)aniline 5'-phosphate; N-[(7,8-Dihydropterin-6-yl)methyl]-4-(beta-D-ribofuranosyl)aniline 5'-phosphate; 7,8-Dihydroneopterin 2'-phosphate; 7,8-Dihydroneopterin 2',3'-cyclic phosphate; 5,6,7,8-Tetrahydromonapterin; 7,8-Dihydromonapterin; 7,8-Dihydroxanthopterin; 7,8-Dihydromonapterin 3'-triphosphate; 4-(beta-D-Ribofuranosyl)phenol 5'-phosphate; (8S)-3',8-Cyclo-7,8-dihydroguanosine 5'-triphosphate; Cytidylyl molybdenum cofactor; Thio-molybdenum cofactor; 6-(1'-Hydroxy-2'-oxopropyl)-tetrahydropterin

Modules complete in this genome:
- Tetrahydrofolate biosynthesis, GTP => THF (M00126)
- Molybdenum cofactor biosynthesis, GTP => molybdenum cofactor (M00880)
- PreQ1 biosynthesis, GTP => 7-Aminomethyl-7-deazaguanine (M00988)

Related pathways:
- Purine metabolism; Benzoate degradation; Phenylalanine, tyrosine and tryptophan biosynthesis; One carbon pool by folate; Methane metabolism
